One subsystem of 319942.14 (emmamglass/ProbioticsAndWomensHealth), a genome-scale metabolic model of Staphylococcus croceilyticus: 3 reactions and 2 genes.
The model file names no subsystems; reactions are grouped by the subsystem or pathway that their identifiers have in BiGG, VMH, KEGG or MetaCyc, so a group may be only a fragment of its pathway.
Identifiers like shom:EGX58_06065 are KEGG genes, often of other species, which seem to stand in for this genome's matching genes.

reaction | equation | compartment | EC | gene rule | PMID
4,4'-Diapophytoene:Fad Oxidoreductase | FADH2 + (4E,6E,8E,10E,12E,14E,16E,18E,20E)-2,6,10,15,19,23-hexamethyltetracosa-2,4,6,8,10,12,14,16,18,20,22-undecaene → 4,4'-Diaponeurosporene + FAD | cytosol | 1.3.8.2 | shom:EGX58_06065 | -
Presqualene-Diphosphate Diphosphate-Lyase (15-Cis-4,4'-Diapophytoene-Forming) | Presqualene diphosphate → PPi + H+ + Dehydrosqualene | cytosol | 2.5.1.96 | sha:SH0490 | -
4,4'-Diapophytoene:Fad Oxidoreductase | Dehydrosqualene → 4,4'-Diaponeurosporene + 6 H+ | cytosol | 1.3.8.2 | shom:EGX58_06065 | -

Subsystem: Carotenoid biosynthesis